MapMan bin: Multi-process regulation > pyrophosphate homeostasis > plastidial pyrophosphatase
Species: Lotus japonicus
Database: MapMan bin assignment (PLAZA 5.0)
Identifier: 27.6.2
Parent bin: Multi-process regulation > pyrophosphate homeostasis

Genes assigned to this bin (2):
- Lj6g0028202
- Lj1g0009168
